ADP-L-glycero-beta-D-manno-heptose biosynthesis in Desulfobulbus oralis

Class: Nucleotide-sugar biosynthesis. Proteins placed by automatic annotation (unreviewed entries).

Sub-pathway: ADP-L-glycero-beta-D-manno-heptose from D-glycero-beta-D-manno-heptose 7-phosphate
Step 4 of 4: ADP-glyceromanno-heptose 6-epimerase (EC 5.1.3.20). Genes: hldD (CAY53_10350, A0A2L1GQ56)
  ADP-D-glycero-beta-D-manno-heptose = ADP-L-glycero-beta-D-manno-heptose [RHEA:17577]
